Neuroactive ligand signaling - Emydura macquarii macquarii (eastern short-necked turtle)
KEGG pathway emq04082
Organism: Emydura macquarii macquarii (eastern short-necked turtle) (Eukaryotes > Animals > Reptiles > Testudines)
The steps and any description are KEGG's general ones. This genome's genes are matched to them by orthology.
Only part of this genome's gene assignments is listed here.
Class: Environmental Information Processing > Signaling molecules and interaction

[Interactions and regulation (reference wiring, genes placed by orthology)]
L-Glutamate is linked to GRM5, GRM2 group (GRM2, GRM3, GRM4, GRM7, 137155751 [GRM6]), GRIN3B group (GRIN3B, GRIN2A, GRIN2C, GRIN2D), GRIA2/GRIA3/GRIA4, GRIK1 group (GRIK1, GRIK2, GRIK3, GRIK4, GRIK5) and SLC1A7/137159032 [SLC1A7] (relation type not given).
GRM5 activates 137167121 [GNAQ] and GNAS.
137167121 [GNAQ] activates PLCB3 group (PLCB3, PLCB2, PLCB4, PLCB1).
PLCB3 group is linked to PRKCA/PRKCB/PRKCG via Diacylglycerol.
GNAS activates ADCY1 group (ADCY1, ADCY2, ADCY3, ADCY5, ADCY6, ADCY7, ADCY8, ADCY9, ADCY4).
ADCY1 group is linked to PRKACB/PRKACA via 3',5'-Cyclic AMP.
GRM2 group activates GNAI3 group (GNAI3, GNAI2, GNAI1, GNB1, GNG5, GNG7, GNG10, GNG12, 137158186 [GNB5], 137162406 [GNG11]).
GNAI3 group inhibits ADCY1 group.
Calcium cation/Sodium cation is linked to GRIN3B group (relation type not given).
Sodium cation is linked to GRIA2/GRIA3/GRIA4 (relation type not given).
L-Adrenaline/L-Noradrenaline is linked to ADRA1D/ADRA1B, ADRB1, ADRA2A/ADRA2B/ADRA2C and SLC6A2 (relation type not given).
ADRA1D/ADRA1B activates GNA11/137167121 [GNAQ].
GNA11/137167121 [GNAQ] activates PLCB3 group.
ADRA2A/ADRA2B/ADRA2C activates GNAI3 group.
ADRB1 activates GNAS.
L-Adrenaline/L-Noradrenaline is linked to SLC18A1/SLC18A2 (relation type not given).
Sodium cation/Calcium cation is linked to GRIK1 group (relation type not given).
L-Glutamate is linked to SLC17A7/SLC17A6/SLC17A8 (relation type not given).
Histamine is linked to HRH1, HRH2 and HRH4/HRH3/137153903 [HRH3] (relation type not given).
HRH4/HRH3/137153903 [HRH3] activates GNAI3 group.
HRH2 activates GNAS.
HRH1 activates GNA11/137167121 [GNAQ].
Histamine is linked to SLC18A1/SLC18A2 (relation type not given).
4-Aminobutanoate is linked to GABRA2 group (GABRA2, GABRA4, GABRA3, GABRA5, GABRA1, GABRA6, GABRB1, GABRB3, GABRB2, GABRD, GABRE, GABRG1, GABRG3, GABRG2, GABRP, GABRQ, 137156257 [GABRP]) and 137145476 [SLC6A13] (relation type not given).
Glycine is linked to GLRA3 and SLC6A5/SLC6A9 (relation type not given).
Cl- is linked to GLRA3 (relation type not given).
4-Aminobutanoate is linked to SLC32A1/137152040 [SLC32A] (relation type not given).
ATP/ADP/UTP is linked to P2RY1 group (P2RY1, P2RY2, P2RY4, 137159598 [P2RY1]) (relation type not given).
P2RY1 group activates GNA11/137167121 [GNAQ].
Acetylcholine is linked to CHRM1/CHRM3, CHRM2 and CHRNA3 group (CHRNA3, CHRNA4, CHRNB2, CHRNA6) (relation type not given).
CHRM2 activates GNAI3 group.
CHRM1/CHRM3 activates GNA11/137167121 [GNAQ].
Glycine is linked to SLC32A1/137152040 [SLC32A] (relation type not given).
ADP/UDP-glucose is linked to P2RY12 (relation type not given).
P2RY12 activates GNAI3 group.
ATP is linked to P2RX2/P2RX3/P2RX5 (relation type not given).
ATP is linked to ADORA1 (relation type not given).
ADORA1 activates GNAS.
Adenosine is linked to ADORA2A/ADORA2B/137149978 [ADORA2A] (relation type not given).
ADORA2A/ADORA2B/137149978 [ADORA2A] activates GNAI3 group.
Sodium cation/Calcium cation is linked to P2RX2/P2RX3/P2RX5 (relation type not given).
Sodium cation/Calcium cation is linked to CHRNA3 group (relation type not given).
POMC activates MC4R.
MC4R activates GNAS.
Dopamine is linked to DRD1, DRD5/137150065 [DRD5] and DRD2/DRD3/DRD4 (relation type not given).
DRD1 activates 137167121 [GNAQ].
DRD2/DRD3/DRD4 activates GNAI3 group.
GNAI3 group inhibits ADCY5.
DRD5/137150065 [DRD5] activates GNAL/GNAS.
GNAL/GNAS activates ADCY5.
ADCY5 is linked to PRKACB/PRKACA via 3',5'-Cyclic AMP.
Dopamine is linked to SLC18A1/SLC18A2 (relation type not given).
AGRP inhibits MC4R.
POMC activates OPRD1/OPRM1.
OPRD1/OPRM1 activates GNAI3 group.
PDYN activates OPRD1/OPRM1.
Serotonin is linked to HTR2C/HTR2B/HTR2A, HTR6, HTR1D group (HTR1D, HTR1B, HTR1F, HTR1E, HTR1A, HTR5A, 137154229 [HTR5]) and SLC6A4/137147402 [SLC6A4] (relation type not given).
HTR1D group activates GNAI3 group.
HTR6 activates GNAS.
HTR2C/HTR2B/HTR2A activates GNA11/137167121 [GNAQ].
Serotonin is linked to SLC18A1/SLC18A2 (relation type not given).

[Genes]
CHAT (137156260): choline O-acetyltransferase [K00623; EC 2.3.1.6]
PRKCA (137152605): classical protein kinase C alpha type [K02677; EC 2.7.11.13]
CHRM1 (137150449): muscarinic acetylcholine receptor M1 [K04129]
CHRM2 (137145358): muscarinic acetylcholine receptor M2 [K04130]
CHRM3 (137145181): muscarinic acetylcholine receptor M3 [K04131]
ADRA1B (137165265): adrenergic receptor alpha-1B [K04136]
ADRA1D (137143644): adrenergic receptor alpha-1D [K04137]
ADRA2A (137146066): adrenergic receptor alpha-2A [K04138]
ADRA2B (137142840): adrenergic receptor alpha-2B [K04139]
ADRA2C (137160345): adrenergic receptor alpha-2C [K04140]
ADRB1 (137146025): adrenergic receptor beta-1 [K04141]
DRD1 (137165339): dopamine receptor D1 [K04144]
DRD2 (137162961): dopamine receptor D2 [K04145]
DRD3 (137151927): dopamine receptor D3 [K04146]
DRD4 (137147969): dopamine receptor D4 [K04147]
HRH1 (137150456): histamine receptor H1 [K04149]
HRH2 (137145028): histamine receptor H2 [K04150]
HRH4 (137151698): histamine receptor H3 [K04151]
137153903: histamine receptor H3 [K04151]
HRH3 (137157330): histamine receptor H3 [K04151]
HTR1D (137141717): 5-hydroxytryptamine receptor 1 [K04153]
HTR1B (137143038): 5-hydroxytryptamine receptor 1 [K04153]
HTR1F (137151928): 5-hydroxytryptamine receptor 1 [K04153]
HTR1E (137161433): 5-hydroxytryptamine receptor 1 [K04153]
HTR1A (137166802): 5-hydroxytryptamine receptor 1 [K04153]
HTR2C (137153872): 5-hydroxytryptamine receptor 2 [K04157]
HTR2B (137161648): 5-hydroxytryptamine receptor 2 [K04157]
HTR2A (137162849): 5-hydroxytryptamine receptor 2 [K04157]
HTR5A (137149249): 5-hydroxytryptamine receptor 5 [K04161]
137154229: 5-hydroxytryptamine receptor 5 [K04161]
HTR6 (137165612): 5-hydroxytryptamine receptor 6 [K04162]
MC4R (137166261): melanocortin 4 receptor [K04202]
OPRD1 (137149756): delta-type opioid receptor [K04213]
OPRM1 (137148997): mu-type opioid receptor [K04215]
ADORA1 (137142243): adenosine receptor A1 [K04265]
137149978: adenosine receptor A2a [K04266]
ADORA2A (137154402): adenosine receptor A2a [K04266]
ADORA2B (137164859): adenosine receptor A2b [K04267]
P2RY2 (137143487): P2Y purinoceptor 2 [K04269]
P2RY1 (137146540): P2Y purinoceptor 1 [K04270]
137159598: P2Y purinoceptor 1 [K04270]
P2RY4 (137153207): P2Y purinoceptor 4 [K04271]
P2RY12 (137155216): P2Y purinoceptor 12 [K04298]
PRKACB (137146921): protein kinase A [K04345; EC 2.7.11.11]
PRKACA (137163540): protein kinase A [K04345; EC 2.7.11.11]
GNG12 (137163212): guanine nucleotide-binding protein G(I)/G(S)/G(O) subunit gamma-12 [K04347]
GNB1 (137165763): guanine nucleotide-binding protein G(I)/G(S)/G(T) subunit beta-1 [K04536]
137158186: guanine nucleotide-binding protein subunit beta-5 [K04539]
GNG5 (137146920): guanine nucleotide-binding protein G(I)/G(S)/G(O) subunit gamma-5 [K04542]
GNG7 (137160834): guanine nucleotide-binding protein G(I)/G(S)/G(O) subunit gamma-7 [K04543]
GNG10 (137156420): guanine nucleotide-binding protein G(I)/G(S)/G(O) subunit gamma-10 [K04545]
137162406: guanine nucleotide-binding protein G(I)/G(S)/G(O) subunit gamma-11 [K04546]
GRM5 (137166682): metabotropic glutamate receptor 5 [K04604]
GRM2 (137161731): metabotropic glutamate receptor 2 [K04605]
GRM3 (137163729): metabotropic glutamate receptor 3 [K04606]
GRM4 (137142277): metabotropic glutamate receptor 4 [K04607]
137155751: metabotropic glutamate receptor 6 [K04608]
GRM7 (137150438): metabotropic glutamate receptor 7 [K04609]
GNAI3 (137142479): guanine nucleotide-binding protein G(i) subunit alpha [K04630]
GNAI2 (137161759): guanine nucleotide-binding protein G(i) subunit alpha [K04630]
GNAI1 (137163977): guanine nucleotide-binding protein G(i) subunit alpha [K04630]
GNAS (137157049): guanine nucleotide-binding protein G(s) subunit alpha [K04632]
GNAL (137152914): guanine nucleotide-binding protein G(olf) subunit alpha [K04633]
137167121: guanine nucleotide-binding protein G(q) subunit alpha [K04634]
GNA11 (137160216): guanine nucleotide-binding protein subunit alpha-11 [K04635]
CHRNA3 (137144468): nicotinic acetylcholine receptor alpha-3 [K04805]
CHRNA4 (137157316): nicotinic acetylcholine receptor alpha-4 [K04806]
CHRNA6 (137156513): nicotinic acetylcholine receptor alpha-6 [K04808]
CHRNB2 (137147274): nicotinic acetylcholine receptor beta-2 [K04813]
SLC6A2 (137155247): solute carrier family 6 (neurotransmitter transporter, noradrenalin) member 2 [K05035]
137147402: solute carrier family 6 (neurotransmitter transporter, serotonin) member 4 [K05037]
SLC6A4 (137164869): solute carrier family 6 (neurotransmitter transporter, serotonin) member 4 [K05037]
SLC6A5 (137159600): solute carrier family 6 (neurotransmitter transporter, glycine) member 5/9 [K05038]
SLC6A9 (137166180): solute carrier family 6 (neurotransmitter transporter, glycine) member 5/9 [K05038]
137145476: solute carrier family 6 (neurotransmitter transporter, GABA) member 13 [K05046]
GABRA2 (137142014): gamma-aminobutyric acid receptor subunit alpha [K05175]
GABRA4 (137142059): gamma-aminobutyric acid receptor subunit alpha [K05175]
GABRA3 (137154012): gamma-aminobutyric acid receptor subunit alpha [K05175]
GABRA5 (137160981): gamma-aminobutyric acid receptor subunit alpha [K05175]
GABRA1 (137165363): gamma-aminobutyric acid receptor subunit alpha [K05175]
GABRA6 (137165830): gamma-aminobutyric acid receptor subunit alpha [K05175]
GABRB1 (137141977): gamma-aminobutyric acid receptor subunit beta [K05181]
GABRB3 (137160980): gamma-aminobutyric acid receptor subunit beta [K05181]
GABRB2 (137165370): gamma-aminobutyric acid receptor subunit beta [K05181]
GABRD (137165752): gamma-aminobutyric acid receptor subunit delta [K05184]
GABRE (137153284): gamma-aminobutyric acid receptor subunit epsilon [K05185]
GABRG1 (137142057): gamma-aminobutyric acid receptor subunit gamma [K05186]
GABRG3 (137160977): gamma-aminobutyric acid receptor subunit gamma [K05186]
GABRG2 (137165342): gamma-aminobutyric acid receptor subunit gamma [K05186]
137156257: gamma-aminobutyric acid receptor subunit pi [K05189]
GABRP (137165264): gamma-aminobutyric acid receptor subunit pi [K05189]
GABRQ (137154013): gamma-aminobutyric acid receptor subunit theta [K05192]
GLRA3 (137155585): glycine receptor alpha-3 [K05195]
GRIA2 (137155505): glutamate receptor 2 [K05198]
GRIA3 (137153119): glutamate receptor 3 [K05199]
GRIA4 (137166083): glutamate receptor 4 [K05200]
GRIK1 (137164678): glutamate receptor, ionotropic kainate 1 [K05201]
GRIK2 (137152049): glutamate receptor, ionotropic kainate 2 [K05202]
GRIK3 (137143912): glutamate receptor, ionotropic kainate 3 [K05203]
GRIK4 (137164181): glutamate receptor, ionotropic kainate 4 [K05204]
GRIK5 (137163503): glutamate receptor, ionotropic kainate 5 [K05205]
GRIN2A (137155191): glutamate receptor ionotropic, NMDA 2A [K05209]
GRIN2C (137152874): glutamate receptor ionotropic, NMDA 2C [K05211]
GRIN2D (137152001): glutamate receptor ionotropic, NMDA 2D [K05212]
GRIN3B (137160497): glutamate receptor ionotropic, NMDA 3B [K05214]
P2RX2 (137154571): P2X purinoceptor 2 [K05216]
P2RX3 (137154884): P2X purinoceptor 3 [K05217]
P2RX5 (137164849): P2X purinoceptor 5 [K05219]
POMC (137142072): proopiomelanocortin [K05228]
AGRP (137154482): agouti related protein [K05231]
TAC1 (137162125): tachykinin 1 [K05239]
SLC1A7 (137144962): solute carrier family 1 (glutamate transporter), member 7 [K05618]
137159032: solute carrier family 1 (glutamate transporter), member 7 [K05618]
DRD5 (137141431): dopamine receptor D5 [K05840]
137150065: dopamine receptor D5 [K05840]
PLCB3 (137150250): phosphatidylinositol phospholipase C, beta [K05858; EC 3.1.4.11]
PLCB2 (137159698): phosphatidylinositol phospholipase C, beta [K05858; EC 3.1.4.11]
PLCB4 (137164429): phosphatidylinositol phospholipase C, beta [K05858; EC 3.1.4.11]
PLCB1 (137164432): phosphatidylinositol phospholipase C, beta [K05858; EC 3.1.4.11]
ADCY1 (137154607): adenylate cyclase 1 [K08041; EC 4.6.1.1]
ADCY2 (137167317): adenylate cyclase 2 [K08042; EC 4.6.1.1]
ADCY3 (137142083): adenylate cyclase 3 [K08043; EC 4.6.1.1]
ADCY4 (137149824): adenylate cyclase 4 [K08044; EC 4.6.1.1]
ADCY5 (137153824): adenylate cyclase 5 [K08045; EC 4.6.1.1]
ADCY6 (137140979): adenylate cyclase 6 [K08046; EC 4.6.1.1]
ADCY7 (137154916): adenylate cyclase 7 [K08047; EC 4.6.1.1]
ADCY8 (137141459): adenylate cyclase 8 [K08048; EC 4.6.1.1]
ADCY9 (137155113): adenylate cyclase 9 [K08049; EC 4.6.1.1]
SLC18A1 (137150017): MFS transporter, DHA1 family, solute carrier family 18 (vesicular amine transporter), member A1/2 [K08155]
SLC18A2 (137161801): MFS transporter, DHA1 family, solute carrier family 18 (vesicular amine transporter), member A1/2 [K08155]
SLC17A7 (137155768): MFS transporter, ACS family, solute carrier family 17 (sodium-dependent inorganic phosphate cotransporter), member 6/7/8 [K12302]
SLC17A6 (137159722): MFS transporter, ACS family, solute carrier family 17 (sodium-dependent inorganic phosphate cotransporter), member 6/7/8 [K12302]
SLC17A8 (137160522): MFS transporter, ACS family, solute carrier family 17 (sodium-dependent inorganic phosphate cotransporter), member 6/7/8 [K12302]
137152040: solute carrier family 32 (vesicular inhibitory amino acid transporter) [K15015]
SLC32A1 (137157389): solute carrier family 32 (vesicular inhibitory amino acid transporter) [K15015]
PDYN (137157300): proenkephalin B (prodynorphin) [K15840]
PRKCB (137144142): classical protein kinase C beta type [K19662; EC 2.7.11.13]
PRKCG (137151981): classical protein kinase C gamma type [K19663; EC 2.7.11.13]
